Organism: Pseudomonas jinjuensis. Proteins placed by automatic annotation (unreviewed entries).

Member: ribonucleoside-diphosphate reductase (EC 1.17.4.1). Genes: SAMN05216193_105248 (A0A1H0ENA1), SAMN05216193_105249 (A0A1H0ENC5)
  a 2'-deoxyribonucleoside 5'-diphosphate + [thioredoxin]-disulfide + H2O = a ribonucleoside 5'-diphosphate + [thioredoxin]-dithiol [RHEA:23252]

Pathway: DNA replication (genetic information processing) in Pseudomonas jinjuensis.
